A KEGG organism pathway
Organism: Pseudoxanthomonas mexicana (Prokaryotes > Bacteria > other Gammaproteobacteria > Pseudoxanthomonas)
The steps and any description are KEGG's general ones. This genome's genes are matched to them by orthology.

Reactions
- 5-Oxopentanoate <=> Glutarate. 5-Oxopentanoate + NAD+ + H2O <=> Glutarate + NADH + H+ (R02401, EC 1.2.1.20). Catalysed by succinate-semialdehyde dehydrogenase / glutarate-semialdehyde dehydrogenase: H4W19_01115.
- Glutarate => Glutaryl-CoA. Glutarate + Succinyl-CoA <=> Glutaryl-CoA + Succinate (R13035, EC 2.8.3.-). Catalysed by glutaryl-CoA transferase: H4W19_15650.
- Glutaryl-CoA => Crotonoyl-CoA. Glutaryl-CoA + Electron-transferring flavoprotein <=> Crotonoyl-CoA + Reduced electron-transferring flavoprotein + CO2 (R02488, EC 1.3.8.6). Catalysed by glutaryl-CoA dehydrogenase: H4W19_06215.
- Crotonoyl-CoA => (S)-3-Hydroxybutanoyl-CoA. (S)-3-Hydroxybutanoyl-CoA <=> Crotonoyl-CoA + H2O (R03026, EC 4.2.1.17). Catalysed by 3-hydroxyacyl-CoA dehydrogenase / enoyl-CoA hydratase / 3-hydroxybutyryl-CoA epimerase: H4W19_01885.
- (S)-3-Hydroxybutanoyl-CoA <=> Acetoacetyl-CoA. (S)-3-Hydroxybutanoyl-CoA + NAD+ <=> Acetoacetyl-CoA + NADH + H+ (R01975, EC 1.1.1.35). Catalysed by 3-hydroxyacyl-CoA dehydrogenase / enoyl-CoA hydratase / 3-hydroxybutyryl-CoA epimerase: H4W19_01885.
- Acetoacetyl-CoA => Acetyl-CoA. 2 Acetyl-CoA <=> CoA + Acetoacetyl-CoA (R00238, EC 2.3.1.9). Catalysed by acetyl-CoA C-acetyltransferase: H4W19_13745, H4W19_02705.
- L-Lysine <=> D-Lysine (R00460, EC 5.1.1.10). Catalysed by amino-acid racemase: H4W19_06465.
- L-2-Aminoadipate 6-semialdehyde <=> L-2-Aminoadipate (R13037). Catalysed by L-aminoadipate-semialdehyde dehydrogenase: H4W19_02150.
- 2-Oxoadipate => (R)-2-Hydroxyglutarate. 2-Oxoadipate + Oxygen <=> (R)-2-Hydroxyglutarate + CO2 (R13011, EC 1.13.11.93). Catalysed by 2-oxoadipate dioxygenase/decarboxylase: H4W19_13520.
- [Dihydrolipoyllysine-residue succinyltransferase] S-glutaryldihydrolipoyllysine => Glutaryl-CoA. Glutaryl-CoA + Enzyme N6-(dihydrolipoyl)lysine <=> CoA + [Dihydrolipoyllysine-residue succinyltransferase] S-glutaryldihydrolipoyllysine (R02571, EC 2.3.1.61). Catalysed by 2-oxoglutarate dehydrogenase E2 component (dihydrolipoamide succinyltransferase): sucB (H4W19_03085).
- Enzyme N6-(dihydrolipoyl)lysine => Enzyme N6-(lipoyl)lysine. Enzyme N6-(dihydrolipoyl)lysine + NAD+ <=> Enzyme N6-(lipoyl)lysine + NADH + H+ (R07618, EC 1.8.1.4). Catalysed by dihydrolipoyl dehydrogenase: lpdA (H4W19_11605), lpdA (H4W19_03080).

This pathway is Lysine degradation - Pseudoxanthomonas mexicana.
KEGG pathway pmex00310
Class: Metabolism > Amino acid metabolism
